UMP biosynthesis via de novo pathway in Caldicellulosiruptor saccharolyticus DSM 8903

Class: Pyrimidine metabolism. Proteins placed by automatic annotation (unreviewed entries).

Sub-pathway: (S)-dihydroorotate from bicarbonate
Step 1 of 3: carbamoyl-phosphate synthase (glutamine-hydrolyzing) (EC 6.3.5.5); glutaminase (EC 3.5.1.2). Genes: carA (Csac_2227, A4XLM0)
  hydrogencarbonate + L-glutamine + 2 ATP + H2O = carbamoyl phosphate + L-glutamate + 2 ADP + phosphate + 2 H(+) [RHEA:18633]
  L-glutamine + H2O = L-glutamate + NH4(+) [RHEA:15889]
Step 1 of 3: carbamoyl-phosphate synthase (glutamine-hydrolyzing) (EC 6.3.5.5); carbamoyl-phosphate synthase (ammonia) (EC 6.3.4.16). Genes: carB (Csac_1934, A4XKT4), carB (Csac_2228, A4XLM1)
  hydrogencarbonate + L-glutamine + 2 ATP + H2O = carbamoyl phosphate + L-glutamate + 2 ADP + phosphate + 2 H(+) [RHEA:18633]
  hydrogencarbonate + NH4(+) + 2 ATP = carbamoyl phosphate + 2 ADP + phosphate + 2 H(+) [RHEA:18029]

Not placed at a step:
Other members. Genes: pyrK (Csac_1935, A4XKT5)
